Lelliottia_amnigena_S32_bc32__testmultiplegenomes_RAST_fbamodel_SEED_model (TheMEMOLab/SalmonMicrobialGenomeAtlas_SMGA): Fatty acid elongation
Organism: Lelliottia amnigena
14 reactions and 16 genes.
The model file names no subsystems; reactions are grouped by the subsystem or pathway that their identifiers have in BiGG, VMH, KEGG or MetaCyc, so a group may be only a fragment of its pathway.

1. (S)-3-Hydroxyhexadecanoyl-CoA hydro-lyase, EC 4.2.1.17, 4.2.1.74
   (S)-3-Hydroxyhexadecanoyl-CoA ⇌ H2O + (2E)-Hexadecenoyl-CoA  (cytosol_0)
   Genes: Lelliottia_amnigena_S32_bc32__testmultiplegenomes.RAST.CDS.2912 or Lelliottia_amnigena_S32_bc32__testmultiplegenomes.RAST.CDS.4414 or Lelliottia_amnigena_S32_bc32__testmultiplegenomes.RAST.CDS.4413 or Lelliottia_amnigena_S32_bc32__testmultiplegenomes.RAST.CDS.2909 or Lelliottia_amnigena_S32_bc32__testmultiplegenomes.RAST.CDS.4415 or Lelliottia_amnigena_S32_bc32__testmultiplegenomes.RAST.CDS.2910 or Lelliottia_amnigena_S32_bc32__testmultiplegenomes.RAST.CDS.2908 or Lelliottia_amnigena_S32_bc32__testmultiplegenomes.RAST.CDS.2911

2. (S)-Hydroxyhexanoyl-CoA:NAD+ oxidoreductase, EC 1.1.1.211, 1.1.1.35
   NAD + (S)-Hydroxyhexanoyl-CoA ⇌ NADH + H+ + 3-Oxohexanoyl-CoA  (cytosol_0)
   Genes: Lelliottia_amnigena_S32_bc32__testmultiplegenomes.RAST.CDS.2909 or Lelliottia_amnigena_S32_bc32__testmultiplegenomes.RAST.CDS.4413 or Lelliottia_amnigena_S32_bc32__testmultiplegenomes.RAST.CDS.4414 or Lelliottia_amnigena_S32_bc32__testmultiplegenomes.RAST.CDS.2912 or Lelliottia_amnigena_S32_bc32__testmultiplegenomes.RAST.CDS.2911 or Lelliottia_amnigena_S32_bc32__testmultiplegenomes.RAST.CDS.2908 or Lelliottia_amnigena_S32_bc32__testmultiplegenomes.RAST.CDS.4415 or Lelliottia_amnigena_S32_bc32__testmultiplegenomes.RAST.CDS.2910

3. butanoyl CoA acetyl CoA C butanoyltransferase, EC 2.3.1.16, 2.3.1.9
   Acetyl-CoA + Butyryl-CoA ⇌ CoA + 3-Oxohexanoyl-CoA  (cytosol_0)
   Genes: (Lelliottia_amnigena_S32_bc32__testmultiplegenomes.RAST.CDS.4412 or Lelliottia_amnigena_S32_bc32__testmultiplegenomes.RAST.CDS.2907 or Lelliottia_amnigena_S32_bc32__testmultiplegenomes.RAST.CDS.2905 or Lelliottia_amnigena_S32_bc32__testmultiplegenomes.RAST.CDS.4411 or Lelliottia_amnigena_S32_bc32__testmultiplegenomes.RAST.CDS.2906) or (Lelliottia_amnigena_S32_bc32__testmultiplegenomes.RAST.CDS.3806 or Lelliottia_amnigena_S32_bc32__testmultiplegenomes.RAST.CDS.3805)

4. (S)-Hydroxyhexanoyl-CoA hydro-lyase, EC 4.2.1.-, 4.2.1.17, 4.2.1.74
   (S)-Hydroxyhexanoyl-CoA ⇌ H2O + (2E)-Hexenoyl-CoA  (cytosol_0)
   Genes: Lelliottia_amnigena_S32_bc32__testmultiplegenomes.RAST.CDS.2912 or Lelliottia_amnigena_S32_bc32__testmultiplegenomes.RAST.CDS.2909 or Lelliottia_amnigena_S32_bc32__testmultiplegenomes.RAST.CDS.4414 or Lelliottia_amnigena_S32_bc32__testmultiplegenomes.RAST.CDS.4413 or Lelliottia_amnigena_S32_bc32__testmultiplegenomes.RAST.CDS.2910 or Lelliottia_amnigena_S32_bc32__testmultiplegenomes.RAST.CDS.4415 or Lelliottia_amnigena_S32_bc32__testmultiplegenomes.RAST.CDS.2908 or Lelliottia_amnigena_S32_bc32__testmultiplegenomes.RAST.CDS.2911

5. Hexanoyl-CoA:acetyl-CoA C-acyltransferase, EC 2.3.1.16
   Acetyl-CoA + Hexanoyl-CoA ⇌ CoA + 3-Oxooctanoyl-CoA  (cytosol_0)
   Genes: Lelliottia_amnigena_S32_bc32__testmultiplegenomes.RAST.CDS.2905 or Lelliottia_amnigena_S32_bc32__testmultiplegenomes.RAST.CDS.4411 or Lelliottia_amnigena_S32_bc32__testmultiplegenomes.RAST.CDS.2906 or Lelliottia_amnigena_S32_bc32__testmultiplegenomes.RAST.CDS.4412 or Lelliottia_amnigena_S32_bc32__testmultiplegenomes.RAST.CDS.2907

6. (S)-Hydroxydecanoyl-CoA hydro-lyase, EC 4.2.1.17, 4.2.1.74
   (S)-Hydroxydecanoyl-CoA ⇌ H2O + (2E)-Decenoyl-CoA  (cytosol_0)
   Genes: Lelliottia_amnigena_S32_bc32__testmultiplegenomes.RAST.CDS.2912 or Lelliottia_amnigena_S32_bc32__testmultiplegenomes.RAST.CDS.4414 or Lelliottia_amnigena_S32_bc32__testmultiplegenomes.RAST.CDS.4413 or Lelliottia_amnigena_S32_bc32__testmultiplegenomes.RAST.CDS.2909 or Lelliottia_amnigena_S32_bc32__testmultiplegenomes.RAST.CDS.4415 or Lelliottia_amnigena_S32_bc32__testmultiplegenomes.RAST.CDS.2910 or Lelliottia_amnigena_S32_bc32__testmultiplegenomes.RAST.CDS.2911 or Lelliottia_amnigena_S32_bc32__testmultiplegenomes.RAST.CDS.2908

7. (S)-3-Hydroxydodecanoyl-CoA hydro-lyase, EC 4.2.1.17, 4.2.1.74
   (S)-3-Hydroxydodecanoyl-CoA ⇌ H2O + (2E)-Dodecenoyl-CoA  (cytosol_0)
   Genes: Lelliottia_amnigena_S32_bc32__testmultiplegenomes.RAST.CDS.2909 or Lelliottia_amnigena_S32_bc32__testmultiplegenomes.RAST.CDS.4413 or Lelliottia_amnigena_S32_bc32__testmultiplegenomes.RAST.CDS.4414 or Lelliottia_amnigena_S32_bc32__testmultiplegenomes.RAST.CDS.2912 or Lelliottia_amnigena_S32_bc32__testmultiplegenomes.RAST.CDS.2908 or Lelliottia_amnigena_S32_bc32__testmultiplegenomes.RAST.CDS.2911 or Lelliottia_amnigena_S32_bc32__testmultiplegenomes.RAST.CDS.4415 or Lelliottia_amnigena_S32_bc32__testmultiplegenomes.RAST.CDS.2910

8. Octanoyl-CoA:acetyl-CoA C-acyltransferase, EC 2.3.1.16
   Acetyl-CoA + Octanoyl-CoA ⇌ CoA + 3-Oxodecanoyl-CoA  (cytosol_0)
   Genes: (Lelliottia_amnigena_S32_bc32__testmultiplegenomes.RAST.CDS.4411 or Lelliottia_amnigena_S32_bc32__testmultiplegenomes.RAST.CDS.2905 or Lelliottia_amnigena_S32_bc32__testmultiplegenomes.RAST.CDS.2906 or Lelliottia_amnigena_S32_bc32__testmultiplegenomes.RAST.CDS.4412 or Lelliottia_amnigena_S32_bc32__testmultiplegenomes.RAST.CDS.2907) or (Lelliottia_amnigena_S32_bc32__testmultiplegenomes.RAST.CDS.4412 or Lelliottia_amnigena_S32_bc32__testmultiplegenomes.RAST.CDS.2907 or Lelliottia_amnigena_S32_bc32__testmultiplegenomes.RAST.CDS.4411 or Lelliottia_amnigena_S32_bc32__testmultiplegenomes.RAST.CDS.2905 or Lelliottia_amnigena_S32_bc32__testmultiplegenomes.RAST.CDS.2906)

9. myristoyl-CoA:acetylCoA C-myristoyltransferase, EC 2.3.1.155, 2.3.1.16
   Acetyl-CoA + Myristoyl-CoA ⇌ CoA + 3-Oxopalmitoyl-CoA  (cytosol_0)
   Genes: Lelliottia_amnigena_S32_bc32__testmultiplegenomes.RAST.CDS.4412 or Lelliottia_amnigena_S32_bc32__testmultiplegenomes.RAST.CDS.2907 or Lelliottia_amnigena_S32_bc32__testmultiplegenomes.RAST.CDS.4411 or Lelliottia_amnigena_S32_bc32__testmultiplegenomes.RAST.CDS.2905 or Lelliottia_amnigena_S32_bc32__testmultiplegenomes.RAST.CDS.2906

10. (S)-Hydroxyoctanoyl-CoA hydro-lyase, EC 4.2.1.17, 4.2.1.74
   (S)-Hydroxyoctanoyl-CoA ⇌ H2O + (2E)-Octenoyl-CoA  (cytosol_0)
   Genes: Lelliottia_amnigena_S32_bc32__testmultiplegenomes.RAST.CDS.4413 or Lelliottia_amnigena_S32_bc32__testmultiplegenomes.RAST.CDS.4414 or Lelliottia_amnigena_S32_bc32__testmultiplegenomes.RAST.CDS.2909 or Lelliottia_amnigena_S32_bc32__testmultiplegenomes.RAST.CDS.2912 or Lelliottia_amnigena_S32_bc32__testmultiplegenomes.RAST.CDS.2908 or Lelliottia_amnigena_S32_bc32__testmultiplegenomes.RAST.CDS.2911 or Lelliottia_amnigena_S32_bc32__testmultiplegenomes.RAST.CDS.4415 or Lelliottia_amnigena_S32_bc32__testmultiplegenomes.RAST.CDS.2910

11. Decanoyl-CoA:acetyl-CoA C-acyltransferase, EC 2.3.1.16
   Acetyl-CoA + Decanoyl-CoA ⇌ CoA + 3-Oxododecanoyl-CoA  (cytosol_0)
   Genes: (Lelliottia_amnigena_S32_bc32__testmultiplegenomes.RAST.CDS.4411 or Lelliottia_amnigena_S32_bc32__testmultiplegenomes.RAST.CDS.2905 or Lelliottia_amnigena_S32_bc32__testmultiplegenomes.RAST.CDS.2906 or Lelliottia_amnigena_S32_bc32__testmultiplegenomes.RAST.CDS.4412 or Lelliottia_amnigena_S32_bc32__testmultiplegenomes.RAST.CDS.2907) or (Lelliottia_amnigena_S32_bc32__testmultiplegenomes.RAST.CDS.4412 or Lelliottia_amnigena_S32_bc32__testmultiplegenomes.RAST.CDS.2907 or Lelliottia_amnigena_S32_bc32__testmultiplegenomes.RAST.CDS.4411 or Lelliottia_amnigena_S32_bc32__testmultiplegenomes.RAST.CDS.2905 or Lelliottia_amnigena_S32_bc32__testmultiplegenomes.RAST.CDS.2906)

12. Palmitoyl-CoA hydrolase, EC 3.1.2.2, 3.1.2.22
   H2O + Palmitoyl-CoA → CoA + H+ + Palmitate  (cytosol_0)
   Genes: Lelliottia_amnigena_S32_bc32__testmultiplegenomes.RAST.CDS.1462

13. (S)-3-Hydroxytetradecanoyl-CoA hydro-lyase, EC 4.2.1.17, 4.2.1.74
   (S)-3-Hydroxytetradecanoyl-CoA ⇌ H2O + (2E)-Tetradecenoyl-CoA  (cytosol_0)
   Genes: Lelliottia_amnigena_S32_bc32__testmultiplegenomes.RAST.CDS.2912 or Lelliottia_amnigena_S32_bc32__testmultiplegenomes.RAST.CDS.2909 or Lelliottia_amnigena_S32_bc32__testmultiplegenomes.RAST.CDS.4413 or Lelliottia_amnigena_S32_bc32__testmultiplegenomes.RAST.CDS.4414 or Lelliottia_amnigena_S32_bc32__testmultiplegenomes.RAST.CDS.2910 or Lelliottia_amnigena_S32_bc32__testmultiplegenomes.RAST.CDS.4415 or Lelliottia_amnigena_S32_bc32__testmultiplegenomes.RAST.CDS.2908 or Lelliottia_amnigena_S32_bc32__testmultiplegenomes.RAST.CDS.2911

14. Lauroyl-CoA:acetyl-CoA C-acyltransferase, EC 2.3.1.16
   Acetyl-CoA + Lauroyl-CoA ⇌ CoA + 3-Oxotetradecanoyl-CoA  (cytosol_0)
   Genes: (Lelliottia_amnigena_S32_bc32__testmultiplegenomes.RAST.CDS.4411 or Lelliottia_amnigena_S32_bc32__testmultiplegenomes.RAST.CDS.2905 or Lelliottia_amnigena_S32_bc32__testmultiplegenomes.RAST.CDS.2906 or Lelliottia_amnigena_S32_bc32__testmultiplegenomes.RAST.CDS.4412 or Lelliottia_amnigena_S32_bc32__testmultiplegenomes.RAST.CDS.2907) or (Lelliottia_amnigena_S32_bc32__testmultiplegenomes.RAST.CDS.2907 or Lelliottia_amnigena_S32_bc32__testmultiplegenomes.RAST.CDS.4412 or Lelliottia_amnigena_S32_bc32__testmultiplegenomes.RAST.CDS.2906 or Lelliottia_amnigena_S32_bc32__testmultiplegenomes.RAST.CDS.2905 or Lelliottia_amnigena_S32_bc32__testmultiplegenomes.RAST.CDS.4411)

Genes: Lelliottia_amnigena_S32_bc32__testmultiplegenomes.RAST.CDS.2912, Lelliottia_amnigena_S32_bc32__testmultiplegenomes.RAST.CDS.4414, Lelliottia_amnigena_S32_bc32__testmultiplegenomes.RAST.CDS.4413, Lelliottia_amnigena_S32_bc32__testmultiplegenomes.RAST.CDS.2909, Lelliottia_amnigena_S32_bc32__testmultiplegenomes.RAST.CDS.4415, Lelliottia_amnigena_S32_bc32__testmultiplegenomes.RAST.CDS.2910, Lelliottia_amnigena_S32_bc32__testmultiplegenomes.RAST.CDS.2908, Lelliottia_amnigena_S32_bc32__testmultiplegenomes.RAST.CDS.2911, Lelliottia_amnigena_S32_bc32__testmultiplegenomes.RAST.CDS.4412, Lelliottia_amnigena_S32_bc32__testmultiplegenomes.RAST.CDS.2907, Lelliottia_amnigena_S32_bc32__testmultiplegenomes.RAST.CDS.2905, Lelliottia_amnigena_S32_bc32__testmultiplegenomes.RAST.CDS.4411, Lelliottia_amnigena_S32_bc32__testmultiplegenomes.RAST.CDS.2906, Lelliottia_amnigena_S32_bc32__testmultiplegenomes.RAST.CDS.3806, Lelliottia_amnigena_S32_bc32__testmultiplegenomes.RAST.CDS.3805, Lelliottia_amnigena_S32_bc32__testmultiplegenomes.RAST.CDS.1462